Geraniol degradation in Agreia sp. Leaf335
Subsystem of Agreia_sp__Leaf335_SEED_model (roschlec/phdproject), a genome-scale metabolic model of Agreia sp. Leaf335. It holds 4 reactions and 4 genes.
The model file names no subsystems; reactions are grouped by the subsystem or pathway that their identifiers have in BiGG, VMH, KEGG or MetaCyc, so a group may be only a fragment of its pathway.

1. rxn07875, EC 1.2.1.-, 1.2.1.86
   H2O + NAD + Geranial ⇌ NADH + 2 H+ + Geranic acid  (cytosol_0)
   Genes: fig|1736340.4.peg.568

2. rxn07876, EC 1.2.1.-
   H2O + NAD + (R)-(+)-Citronellal ⇌ NADH + 2 H+ + Citronellate  (cytosol_0)
   Genes: fig|1736340.4.peg.568

3. rxn07885, EC 1.2.1.-
   H2O + NAD + (S)-(-)-Citronellal ⇌ NADH + 2 H+ + Citronellate  (cytosol_0)
   Genes: fig|1736340.4.peg.568

4. 3-hydroxy-5-methylhex-4-enoyl-CoA:NAD+ oxidoreductase, EC 1.1.1.35
   NAD + 3-Hydroxy-5-methylhex-4-enoyl-CoA ⇌ NADH + H+ + 5-Methyl-3-oxo-4-hexenoyl-CoA  (cytosol_0)
   Genes: fig|1736340.4.peg.3119 or fig|1736340.4.peg.1425 or fig|1736340.4.peg.553

Genes: fig|1736340.4.peg.568, fig|1736340.4.peg.3119, fig|1736340.4.peg.1425, fig|1736340.4.peg.553